Organism: Rhizophagus irregularis DAOM 181602=DAOM 197198. Proteins placed by automatic annotation (unreviewed entries).

Sub-pathway: phenylpyruvate from prephenate
Step 1 of 1: prephenate dehydratase (EC 4.2.1.51); chorismate mutase (EC 5.4.99.5). Genes: GLOIN_2v1612703 (U9U992)
  prephenate + H(+) = 3-phenylpyruvate + CO2 + H2O [RHEA:21648]
  chorismate = prephenate [RHEA:13897]

Pathway: L-phenylalanine biosynthesis (amino-acid biosynthesis) in Rhizophagus irregularis DAOM 181602=DAOM 197198.
